Organism: Acidithiobacillus ferrooxidans ATCC 23270, genome GCF_000021485.1 (Other_Proteobacteria); 1 of 46 orthologous groups of one pathway present.

- Cas6f, CRISPR-Cas system endoribonuclease Cas6f/Csy4, RAMP superfamily (COG5935): AFE_RS04875 (WP_041645393.1, 187 aa)
Not found in this genome: Cas3 (COG1203), Csm5 (COG1332), Cmr4 (COG1336), Csm3 (COG1337), Cas2 (COG1343), Cas10 (COG1353), Cmr1 (COG1367), Csm2 (COG1421), Cas4 (COG1468), Csx1 (COG1517), Cas1 (COG1518), Csm4 (COG1567), Cas6 (COG1583), Cmr6 (COG1604), Cas5 (COG1688), Cmr3 (COG1769), Cas7 (COG1857), Cas3 (COG2254), Cmr5 (COG3337), Csa3 (COG3415), Cas9 (COG3513), Cas7 (COG3649), Csm6 (COG4006), Cas4 (COG4343), Cas6a (COG5551), Cas10d (COG5930), Cas12a (COG5931), Cas3f (COG5932), Cas5f (COG5933), Cas6e (COG5934), Cas7f (COG5936), Cas8a4 (COG5937), Cas8b1 (COG5938), Cas8b2 (COG5939), Cas8b3 (COG5940), Cas8c (COG5941), Cas8e (COG5942), Cas8f (COG5943), Cas8g1 (COG5944), Csb1gr7 (COG5945), Csb5gr5 (COG5946), Csc1gr5 (COG5947), Csc2gr7 (COG5948), Cse2gr11 (COG5949), Csx10gr5 (COG5950)

Pathway or system: CRISPR-Cas system.
